# Tryptophan metabolism - Carettochelys insculpta (pitted-shelled turtle)
KEGG pathway ciz00380
Organism: Carettochelys insculpta (pitted-shelled turtle) (Eukaryotes > Animals > Reptiles > Testudines)
Derived from the reference map by orthology, which does not show that the pathway is active here.
Only part of this genome's gene assignments is listed here.
Class: Metabolism > Amino acid metabolism

[Tryptophan metabolism, tryptophan => kynurenine => 2-aminomuconate (module M00038, complete in this genome)]
Step 1: L-Tryptophan => L-Formylkynurenine. L-Tryptophan + Oxygen <=> L-Formylkynurenine (R00678, EC 1.13.11.11, 1.13.11.52). Catalysed by tryptophan 2,3-dioxygenase: TDO2 (142012080); indoleamine 2,3-dioxygenase: 142004245.
Step 2: L-Formylkynurenine => L-Kynurenine. L-Formylkynurenine + H2O <=> Formate + L-Kynurenine (R01959, EC 3.5.1.9). Catalysed by arylformamidase: AFMID (142023386).
Step 3: L-Kynurenine => 3-Hydroxy-L-kynurenine. L-Kynurenine + Oxygen + NADPH + H+ <=> 3-Hydroxy-L-kynurenine + NADP+ + H2O (R01960, EC 1.14.13.9). Catalysed by kynurenine 3-monooxygenase: KMO (142016918).
Step 4: 3-Hydroxy-L-kynurenine => 3-Hydroxyanthranilate. 3-Hydroxy-L-kynurenine + H2O <=> 3-Hydroxyanthranilate + L-Alanine (R02668, EC 3.7.1.3). Catalysed by kynureninase: KYNU (142017000).
Step 5: 3-Hydroxyanthranilate => 2-Amino-3-carboxymuconate semialdehyde. 3-Hydroxyanthranilate + Oxygen <=> 2-Amino-3-carboxymuconate semialdehyde (R02665, EC 1.13.11.6). Catalysed by 3-hydroxyanthranilate 3,4-dioxygenase: HAAO (142010243).
Step 6: 2-Amino-3-carboxymuconate semialdehyde => 2-Aminomuconate semialdehyde. 2-Amino-3-carboxymuconate semialdehyde <=> 2-Aminomuconate semialdehyde + CO2 (R04323, EC 4.1.1.45). Catalysed by aminocarboxymuconate-semialdehyde decarboxylase: ACMSD (142017151).
Step 7: 2-Aminomuconate semialdehyde => 2-Aminomuconate. 2-Aminomuconate semialdehyde + NAD+ + H2O <=> 2-Aminomuconate + H+ + NADH (R03889, EC 1.2.1.32). Catalysed by aminomuconate-semialdehyde dehydrogenase: ALDH8A1 (142011304).

[Melatonin biosynthesis, animals, tryptophan => serotonin => melatonin (module M00037, complete in this genome)]
Step 1: L-Tryptophan => 5-Hydroxy-L-tryptophan. Tetrahydrobiopterin + L-Tryptophan + Oxygen <=> 5-Hydroxy-L-tryptophan + Dihydrobiopterin + H2O (R01814, EC 1.14.16.4). Catalysed by tryptophan 5-monooxygenase: TPH2 (142007402), TPH1 (142015501).
Step 2: 5-Hydroxy-L-tryptophan => Serotonin. 5-Hydroxy-L-tryptophan <=> Serotonin + CO2 (R02701, EC 4.1.1.28). Catalysed by aromatic-L-amino-acid/L-tryptophan decarboxylase: DDC (142008298).
Step 3: Serotonin => N-Acetylserotonin. Acetyl-CoA + Serotonin <=> CoA + N-Acetylserotonin (R02911, EC 2.3.1.87). Catalysed by arylalkylamine N-acetyltransferase: AANAT (142023526).
Step 4: N-Acetylserotonin => Melatonin. S-Adenosyl-L-methionine + N-Acetylserotonin <=> S-Adenosyl-L-homocysteine + Melatonin (R03130, EC 2.1.1.4). Catalysed by acetylserotonin O-methyltransferase: ASMT (142006830).

[Further reactions]
* L-Tryptophan => Tryptamine. L-Tryptophan <=> Tryptamine + CO2 (R00685, EC 4.1.1.105, 4.1.1.28). Catalysed by aromatic-L-amino-acid/L-tryptophan decarboxylase: DDC.
* 3-Hydroxyanthranilate => Cinnavalininate. 2 3-Hydroxyanthranilate + 4 Oxygen <=> Cinnavalininate + 2 Superoxide + 2 Hydrogen peroxide + 2 H+ (R02670, EC 1.11.1.6). Catalysed by catalase: CAT (142014619).
* Indole-3-acetaldehyde => Indole-3-acetate. Indole-3-acetaldehyde + NAD+ + H2O <=> Indole-3-acetate + NADH + H+ (R02678, EC 1.2.1.3). Catalysed by aldehyde dehydrogenase (NAD+): ALDH2 (142022438), 142023023, ALDH16A1 (142025310); aldehyde dehydrogenase family 9 member A1: ALDH9A1 (142017851); aldehyde dehydrogenase family 7 member A1: ALDH7A1 (142013527).
* L-Tryptophan => Indolepyruvate. L-Tryptophan + H2O + Oxygen <=> Indolepyruvate + Ammonia + Hydrogen peroxide (R00677, EC 1.4.3.2). Catalysed by L-amino-acid oxidase: 142024667, 142024826, 142024872, 142024876.
* L-Formylkynurenine => Formylanthranilate. L-Formylkynurenine + H2O <=> Formylanthranilate + L-Alanine (R03936, EC 3.7.1.3). Catalysed by kynureninase: KYNU.
* Formylanthranilate => Anthranilate. Formylanthranilate + H2O <=> Formate + Anthranilate (R00988, EC 3.5.1.9). Catalysed by arylformamidase: AFMID.
* L-Kynurenine => Anthranilate. L-Kynurenine + H2O <=> Anthranilate + L-Alanine (R00987, EC 3.7.1.3). Catalysed by kynureninase: KYNU.
* L-Kynurenine => 4-(2-Aminophenyl)-2,4-dioxobutanoate. L-Kynurenine + 2-Oxoglutarate <=> 4-(2-Aminophenyl)-2,4-dioxobutanoate + L-Glutamate (R01956, EC 2.6.1.7). Catalysed by kynurenine---oxoglutarate transaminase / cysteine-S-conjugate beta-lyase / glutamine---phenylpyruvate transaminase: KYAT3 (142018041), 142024042; kynurenine/2-aminoadipate aminotransferase: 142012068, 142012565.
* 3-Hydroxy-L-kynurenine => 4-(2-Amino-3-hydroxyphenyl)-2,4-dioxobutanoate. 3-Hydroxy-L-kynurenine + 2-Oxoglutarate <=> 4-(2-Amino-3-hydroxyphenyl)-2,4-dioxobutanoate + L-Glutamate (R04171, EC 2.6.1.7). Catalysed by kynurenine---oxoglutarate transaminase / cysteine-S-conjugate beta-lyase / glutamine---phenylpyruvate transaminase: KYAT3, 142024042; kynurenine/2-aminoadipate aminotransferase: 142012068, 142012565.
* 3-Hydroxykynurenamine => 4,8-Dihydroxyquinoline. 3-Hydroxykynurenamine + Oxygen <=> 4,8-Dihydroxyquinoline + Ammonia + Hydrogen peroxide (R04907, EC 1.4.3.4). Catalysed by monoamine oxidase: 142006889, 142013576.
* 2-Oxoadipate => Glutaryl-CoA. 2-Oxoadipate + CoA + NAD+ <=> Glutaryl-CoA + CO2 + NADH + H+ (R01933, EC 1.2.1.-). Catalysed by dihydrolipoyl dehydrogenase: DLD (142024396); 2-oxoglutarate dehydrogenase E2 component (dihydrolipoamide succinyltransferase): DLST (142014343); 2-oxoadipate dehydrogenase E1 component: DHTKD1 (142025472).
* Glutaryl-CoA => Crotonoyl-CoA. Glutaryl-CoA + Electron-transferring flavoprotein <=> Crotonoyl-CoA + Reduced electron-transferring flavoprotein + CO2 (R02488, EC 1.3.8.6). Catalysed by glutaryl-CoA dehydrogenase: GCDH (142003105).
* Crotonoyl-CoA => (S)-3-Hydroxybutanoyl-CoA. (S)-3-Hydroxybutanoyl-CoA <=> Crotonoyl-CoA + H2O (R03026, EC 4.2.1.17). Catalysed by enoyl-CoA hydratase: ECHS1 (142015672); enoyl-CoA hydratase / 3-hydroxyacyl-CoA dehydrogenase / 3,2-trans-enoyl-CoA isomerase: EHHADH (142018492); enoyl-CoA hydratase / long-chain 3-hydroxyacyl-CoA dehydrogenase: HADHA (142011663).
* (S)-3-Hydroxybutanoyl-CoA => Acetoacetyl-CoA. (S)-3-Hydroxybutanoyl-CoA + NAD+ <=> Acetoacetyl-CoA + NADH + H+ (R01975, EC 1.1.1.35). Catalysed by 3-hydroxyacyl-CoA dehydrogenase: HADH (142012731); enoyl-CoA hydratase / 3-hydroxyacyl-CoA dehydrogenase / 3,2-trans-enoyl-CoA isomerase: EHHADH.
* Acetoacetyl-CoA => Acetyl-CoA. 2 Acetyl-CoA <=> CoA + Acetoacetyl-CoA (R00238, EC 2.3.1.9). Catalysed by acetyl-CoA C-acetyltransferase: ACAT1 (142008061), ACAT2 (142011220).
* 5-Hydroxy-L-tryptophan => 5-Hydroxy-N-formylkynurenine. 5-Hydroxy-L-tryptophan + Oxygen <=> 5-Hydroxy-N-formylkynurenine (R02702, EC 1.13.11.52). Catalysed by indoleamine 2,3-dioxygenase: 142004245.
* 5-Hydroxy-N-formylkynurenine => 5-Hydroxykynurenine. 5-Hydroxy-N-formylkynurenine + H2O <=> 5-Hydroxykynurenine + Formate (R04911, EC 3.5.1.9). Catalysed by arylformamidase: AFMID.
* 5-Hydroxykynurenine => 5-Hydroxykynurenamine. 5-Hydroxykynurenamine + CO2 <=> 5-Hydroxykynurenine (R04909, EC 4.1.1.28). Catalysed by aromatic-L-amino-acid/L-tryptophan decarboxylase: DDC.
* 5-Hydroxykynurenamine => 4,6-Dihydroxyquinoline. 5-Hydroxykynurenamine + H2O + Oxygen <=> 4,6-Dihydroxyquinoline + Ammonia + Hydrogen peroxide + H2O (R04908, EC 1.4.3.4). Catalysed by monoamine oxidase: 142006889, 142013576.
* Serotonin => 5-Hydroxyindoleacetaldehyde. Serotonin + H2O + Oxygen <=> 5-Hydroxyindoleacetaldehyde + Ammonia + Hydrogen peroxide (R02908, EC 1.4.3.4). Catalysed by monoamine oxidase: 142006889, 142013576.
* 5-Hydroxyindoleacetaldehyde => 5-Hydroxyindoleacetate. 5-Hydroxyindoleacetaldehyde + NAD+ + H2O <=> 5-Hydroxyindoleacetate + H+ + NADH (R04903, EC 1.2.1.3). Catalysed by aldehyde dehydrogenase (NAD+): ALDH2, 142023023, ALDH16A1; aldehyde dehydrogenase family 9 member A1: ALDH9A1; aldehyde dehydrogenase family 7 member A1: ALDH7A1.
* 5-Hydroxyindoleacetate => 5-Methoxyindoleacetate. S-Adenosyl-L-methionine + 5-Hydroxyindoleacetate <=> S-Adenosyl-L-homocysteine + 5-Methoxyindoleacetate (R04905, EC 2.1.1.4). Catalysed by acetylserotonin O-methyltransferase: ASMT.
* 5-Hydroxyindoleacetaldehyde => 5-Hydroxyindoleacetate. 5-Hydroxyindoleacetaldehyde + Oxygen + H2O <=> 5-Hydroxyindoleacetate + Hydrogen peroxide (R04904, EC 1.2.3.1). Catalysed by aldehyde oxidase: 142017160, 142017196, 142017197.
* Serotonin => Formyl-5-hydroxykynurenamine. Serotonin + Oxygen <=> Formyl-5-hydroxykynurenamine (R02909, EC 1.13.11.52). Catalysed by indoleamine 2,3-dioxygenase: 142004245.
* Melatonin => Formyl-N-acetyl-5-methoxykynurenamine. Melatonin + Oxygen <=> Formyl-N-acetyl-5-methoxykynurenamine (R03628, EC 1.13.11.52). Catalysed by indoleamine 2,3-dioxygenase: 142004245.
* Melatonin => 6-Hydroxymelatonin. Melatonin + [Reduced NADPH---hemoprotein reductase] + Oxygen <=> 6-Hydroxymelatonin + [Oxidized NADPH---hemoprotein reductase] + H2O (R03629, EC 1.14.14.1). Catalysed by cytochrome P450 family 1 subfamily B1: CYP1B1 (142010980).
* Tryptamine => Indole-3-acetaldehyde. Tryptamine + H2O + Oxygen <=> Indole-3-acetaldehyde + Ammonia + Hydrogen peroxide (R02173, EC 1.4.3.22, 1.4.3.4). Catalysed by monoamine oxidase: 142006889, 142013576; diamine oxidase: AOC1 (142008360).

[Modules complete in this genome]
* Melatonin biosynthesis, animals, tryptophan => serotonin => melatonin (M00037)
* Tryptophan metabolism, tryptophan => kynurenine => 2-aminomuconate (M00038)
* NAD biosynthesis, tryptophan => quinolinate => NAD (M00912)
